tRNA modification in Caldisericum exile AZM16c01

Genome GCF_000284335.1 (Other_Bacteria); 22 of 67 orthologous groups present.

- DusA, tRNA-dihydrouridine synthase (COG0042; EC 1.3.1.91): CSE_RS06125 (WP_050981349.1, 333 aa)
- MiaA, tRNA A37 N6-isopentenylltransferase MiaA (COG0324; EC 2.5.1.75): CSE_RS02280 (WP_014453024.1, 302 aa)
- MiaB, tRNA A37 methylthiotransferase MiaB (COG0621; EC 2.8.4.3): CSE_RS02255 (WP_172633857.1, 413 aa), CSE_RS02520 (WP_014453077.1, 414 aa), CSE_RS03455 (WP_014453256.1, 429 aa)
- TsaB, tRNA A37 threonylcarbamoyladenosine modification protein TsaB (COG1214): CSE_RS07980 (WP_014453744.1, 208 aa)
- TsaC, tRNA A37 threonylcarbamoyladenosine synthetase subunit TsaC/SUA5/YrdC (COG0009; EC 2.7.7.87): CSE_RS04125 (WP_014453385.1, 191 aa)
- TsaD, tRNA A37 threonylcarbamoyltransferase TsaD (COG0533; EC 2.3.1.234): CSE_RS05985 (WP_014453742.1, 335 aa)
- TsaE, tRNA A37 threonylcarbamoyladenosine biosynthesis protein TsaE (COG0802): CSE_RS06000 (WP_014453745.1, 154 aa)
- TrmD, tRNA G37 N-methylase TrmD (COG0336; EC 2.1.1.228): CSE_RS02830 (WP_014453137.1, 250 aa)
- MnmA, tRNA U34 2-thiouridine synthase MnmA/TrmU, contains the PP-loop ATPase domain (COG0482; EC 2.8.1.13): CSE_RS01830 (WP_014452925.1, 338 aa), CSE_RS02755 (WP_014453122.1, 306 aa)
- MnmE, tRNA U34 5-carboxymethylaminomethyl modifying GTPase MnmE/TrmE (COG0486): CSE_RS07295 (WP_014454008.1, 446 aa)
- MnmG, tRNA U34 5-carboxymethylaminomethyl modifying enzyme MnmG/GidA (COG0445): CSE_RS01580 (WP_014452877.1, 627 aa)
- PcnB, tRNA nucleotidyltransferase/poly(A) polymerase (COG0617; EC 2.7.7.72): CSE_RS04790 (WP_014453518.1, 867 aa), CSE_RS07850 (WP_014453017.1, 360 aa)
- QueA, S-adenosylmethionine:tRNA-ribosyltransferase-isomerase (queuine synthetase) (COG0809; EC 2.4.99.17): CSE_RS03500 (WP_014453265.1, 341 aa)
- QueD, 6-pyruvoyl-tetrahydropterin synthase (COG0720; EC 4.1.2.50): CSE_RS03920 (WP_014453344.1, 117 aa)
- Gcd14, tRNA A58 N-methylase Trm61 (COG2519; EC 2.1.1.220): CSE_RS01145 (WP_014452792.1, 266 aa)
- SpoU, tRNA G18 (ribose-2'-O)-methylase SpoU (COG0566; EC 2.1.1.34): CSE_RS05380 (WP_014453627.1, 252 aa)
- Tgt, Queuine/archaeosine tRNA-ribosyltransferase (COG0343; EC 2.4.2.29): CSE_RS03505 (WP_014453266.1, 375 aa)
- TilS, tRNA(Ile)-lysidine synthase TilS/MesJ or tRNA-C32 2-thiocytidine synthase TtcA (COG0037; EC 6.3.4.19;EC 2.8.1.-): CSE_RS01140 (WP_014452791.1, 304 aa), CSE_RS04160 (WP_014453392.1, 451 aa)
- TrmFO, Folate-dependent tRNA-U54 methylase TrmFO/GidA (COG1206; EC 2.1.1.74): CSE_RS06210 (WP_014453787.1, 425 aa)
- TruA, tRNA-U38,U39,U40 pseudouridine synthase TruA (COG0101; EC 5.4.99.12): CSE_RS05405 (WP_014453632.1, 252 aa)
- TruB, tRNA-U55 pseudouridine synthase TruB (COG0130; EC 5.4.99.25): CSE_RS02150 (WP_014452992.1, 283 aa)
- Tyw1, Wyosine [tRNA(Phe)-imidazoG37] synthetase (COG0731; EC 4.1.3.44): CSE_RS00705 (WP_014452698.1, 260 aa), CSE_RS06850 (WP_014453914.1, 316 aa)
Not found in this genome: MiaE (COG4445), TcdA (COG1179), Bud32 (COG3642), Pcc1 (COG2892), Trm11 (COG1041), TrmB (COG0220), MnmC (COG4121), QueC (COG0603), QueE (COG0602), QueFC (COG0780), QueG (COG1600), CCA1 (COG1746), Cgi121 (COG1617), Pus10 (COG1258), SEN2 (COG1676), SelU (COG2603), TadA (COG0590), Tan1 (COG1818), RluF (COG1187), Thg1 (COG4021), TiaS (COG1571), TmcA (COG1444), TmcAL (COG1323), Trl1 (COG5324), Trm4 (COG0144), Trm5 (COG2520), Trm7 (COG0293), TrmA (COG2265), TrmJ (COG0565), Dcm (COG0270), CmoB (COG0500), CmoM (COG2227), TapT (COG1187), TrmK (COG2384), TrmL (COG0219), TrmN6 (COG4123), TrmO (COG1720), TrmR (COG4122), TrmY (COG1901), Trm1 (COG1867), Trm10 (COG2419), Trm14 (COG0116), TruD (COG0585), Tyw3 (COG1590),  (COG2117)
